FAD biosynthesis in Aurantimonas endophytica

Class: Cofactor biosynthesis. Proteins placed by automatic annotation (unreviewed entries).

Sub-pathway: FAD from FMN
Step 1 of 1: FAD synthase (EC 2.7.7.2); riboflavin kinase (EC 2.7.1.26). Genes: GGR03_001937 (A0A7W6HD44)
  FMN + ATP + H(+) = FAD + diphosphate [RHEA:17237]
  riboflavin + ATP = FMN + ADP + H(+) [RHEA:14357]
